Pathway: Tryptophan metabolism - Salipiger profundus
KEGG pathway tpro00380
Organism: Salipiger profundus (Prokaryotes > Bacteria > Alphaproteobacteria > Salipiger)
The steps and any description are KEGG's general ones. This genome's genes are matched to them by orthology.
Class: Metabolism > Amino acid metabolism

[Reactions]
3-Hydroxy-L-kynurenine => 3-Hydroxyanthranilate. 3-Hydroxy-L-kynurenine + H2O <=> 3-Hydroxyanthranilate + L-Alanine (R02668, EC 3.7.1.3). Catalysed by kynureninase: Ga0080559_TMP634.
3-Hydroxyanthranilate => Cinnavalininate. 2 3-Hydroxyanthranilate + 4 Oxygen <=> Cinnavalininate + 2 Superoxide + 2 Hydrogen peroxide + 2 H+ (R02670, EC 1.11.1.21, 1.11.1.6). Catalysed by catalase: Ga0080559_TMP2690, Ga0080559_TMP4646; catalase-peroxidase: Ga0080559_TMP4872.
Indole-3-acetaldehyde => Indole-3-acetate. Indole-3-acetaldehyde + NAD+ + H2O <=> Indole-3-acetate + NADH + H+ (R02678, EC 1.2.1.3). Catalysed by aldehyde dehydrogenase (NAD+): Ga0080559_TMP1249, Ga0080559_TMP1503, Ga0080559_TMP3177, Ga0080559_TMP3323, Ga0080559_TMP3968, Ga0080559_TMP4188.
(Indol-3-yl)acetamide => Indole-3-acetate. (Indol-3-yl)acetamide + H2O <=> Indole-3-acetate + Ammonia (R03096, EC 3.5.1.4). Catalysed by amidase: Ga0080559_TMP3241, Ga0080559_TMP3587, Ga0080559_TMP3594, Ga0080559_TMP3601.
L-Formylkynurenine => Formylanthranilate. L-Formylkynurenine + H2O <=> Formylanthranilate + L-Alanine (R03936, EC 3.7.1.3). Catalysed by kynureninase: Ga0080559_TMP634.
L-Kynurenine => Anthranilate. L-Kynurenine + H2O <=> Anthranilate + L-Alanine (R00987, EC 3.7.1.3). Catalysed by kynureninase: Ga0080559_TMP634.
2-Oxoadipate => Glutaryl-CoA. 2-Oxoadipate + CoA + NAD+ <=> Glutaryl-CoA + CO2 + NADH + H+ (R01933, EC 1.2.1.-). Catalysed by dihydrolipoyl dehydrogenase: Ga0080559_TMP1150, Ga0080559_TMP1691, Ga0080559_TMP4733; 2-oxoglutarate dehydrogenase E2 component (dihydrolipoamide succinyltransferase): Ga0080559_TMP1145.
Glutaryl-CoA => Crotonoyl-CoA. Glutaryl-CoA + Electron-transferring flavoprotein <=> Crotonoyl-CoA + Reduced electron-transferring flavoprotein + CO2 (R02488, EC 1.3.8.6). Catalysed by glutaryl-CoA dehydrogenase: Ga0080559_TMP3450.
Crotonoyl-CoA => (S)-3-Hydroxybutanoyl-CoA. (S)-3-Hydroxybutanoyl-CoA <=> Crotonoyl-CoA + H2O (R03026, EC 4.2.1.17). Catalysed by 3-hydroxyacyl-CoA dehydrogenase / enoyl-CoA hydratase / 3-hydroxybutyryl-CoA epimerase: Ga0080559_TMP3452.
(S)-3-Hydroxybutanoyl-CoA => Acetoacetyl-CoA. (S)-3-Hydroxybutanoyl-CoA + NAD+ <=> Acetoacetyl-CoA + NADH + H+ (R01975, EC 1.1.1.35). Catalysed by 3-hydroxyacyl-CoA dehydrogenase / enoyl-CoA hydratase / 3-hydroxybutyryl-CoA epimerase: Ga0080559_TMP3452.
Acetoacetyl-CoA => Acetyl-CoA. 2 Acetyl-CoA <=> CoA + Acetoacetyl-CoA (R00238, EC 2.3.1.9). Catalysed by acetyl-CoA C-acetyltransferase: Ga0080559_TMP1277, Ga0080559_TMP2361, Ga0080559_TMP3179, Ga0080559_TMP3453, Ga0080559_TMP3603, Ga0080559_TMP4182, Ga0080559_TMP4205.
5-Hydroxyindoleacetaldehyde => 5-Hydroxyindoleacetate. 5-Hydroxyindoleacetaldehyde + NAD+ + H2O <=> 5-Hydroxyindoleacetate + H+ + NADH (R04903, EC 1.2.1.3). Catalysed by aldehyde dehydrogenase (NAD+): Ga0080559_TMP1249, Ga0080559_TMP1503, Ga0080559_TMP3177, Ga0080559_TMP3323, Ga0080559_TMP3968, Ga0080559_TMP4188.
